Jasmonic acid biosynthesis

Organism: Avena sativa
Source: Plant Reactome R-ASA-1119332; GO: jasmonic acid biosynthetic process (GO:0009695)

Inferred computationally, by protein orthology, from the curated rice pathway; names of forms and residue numbers follow that pathway's proteins.

Part of: Hormone signaling, transport, and metabolism

Steps in order:

1. Allene-oxide cyclase
Reaction: 12,13(S)-epoxylinolenate -> 12-oxo-cis-10,15-phytodienoate
Location: cytosol
Enzyme or catalyst: Homologues of allene oxide cyclase 4 (LOC_OS03G32314.1), allene-oxide cyclase activity (EC 5.3.99.6)
Where:
  12,13(S)-epoxylinolenate = (9Z,13S,15Z)-12,13-epoxyoctadeca-9,11,15-trienoic acid
  12-oxo-cis-10,15-phytodienoate = (15Z)-12-oxophyto-10,15-dienoic acid
  Homologues of allene oxide cyclase 4 (LOC_OS03G32314.1) = any of AVESA.00001b.r3.4Ag0000059, AVESA.00001b.r3.4Dg0000401
Followed by: step 2

2. 12-oxophytodienoate reductase
Reaction: NADPH + 12-oxo-cis-10,15-phytodienoate + H+ -> NADP+ + 3-oxo-2-(cis-2'-pentenyl)-cyclopentane-1-octanoate
Location: cytosol
Enzyme or catalyst: Homologues of 12-oxophytodienoate reductase (LOC_OS08G35740.1), 12-oxophytodienoate reductase activity (EC 1.3.1.42)
Where:
  3-oxo-2-(cis-2'-pentenyl)-cyclopentane-1-octanoate = 8-[(1R,2R)-3-oxo-2-{(Z)-pent-2-en-1-yl}cyclopentyl]octanoic acid
  Homologues of 12-oxophytodienoate reductase (LOC_OS08G35740.1) = any of AVESA.00001b.r3.7Dg0000929, AVESA.00001b.r3.5Cg0000484, AVESA.00001b.r3.7Ag0001938

3. a phosphatidylcholine+H2O->a 1-acyl-2-lyso-glycerophosphocholine+linolenate
Reaction: PC + H2O -> 1-acylglycerophosphocholine + ALA
Location: cytosol
Enzyme or catalyst: phospholipase, A2-type glycerophospholipase activity (EC 3.1.1.4)
Where:
  PC = 1,2-diacyl-sn-glycero-3-phosphocholine
  ALA = alpha-linolenic acid
  phospholipase = any of Homologues of phospholipase A2 (LOC_OS03G50030.1), AVESA.00001b.r3.1Dg0000601
  Homologues of phospholipase A2 (LOC_OS03G50030.1) = any of AVESA.00001b.r3.4Ag0001271, AVESA.00001b.r3.7Cg0001018
Followed by: step 4

4. O2+linolenate->13-HPOT
Reaction: ALA + O2 -> 13-HPOT
Location: cytosol
Enzyme or catalyst: Linoleate 13S-lipoxygenase., linoleate 13S-lipoxygenase activity (EC 1.13.11.12)
Where:
  13-HPOT = (9Z,11E,13S,15Z)-13-hydroperoxyoctadeca-9,11,15-trienoic acid
  Linoleate 13S-lipoxygenase. = any of Homologues of lipoxygenase protein (LOC_OS03G08220.1), Homologues of lipoxygenase protein (LOC_OS04G37430.1), Homologues of lipoxygenase (LOC_OS02G10120.1), Homologues of lipoxygenase (LOC_OS08G39850.1), Homologues of lipoxygenase 2.1 (LOC_OS12G37260.1)
  Homologues of lipoxygenase protein (LOC_OS03G08220.1) = any of AVESA.00001b.r3.1Dg0003222, AVESA.00001b.r3.4Cg0001301, AVESA.00001b.r3.4Ag0002237
  Homologues of lipoxygenase protein (LOC_OS04G37430.1) = any of AVESA.00001b.r3.2Dg0003805, AVESA.00001b.r3.2Cg0001981, AVESA.00001b.r3.2Ag0001243
  Homologues of lipoxygenase (LOC_OS02G10120.1) = any of AVESA.00001b.r3.6Ag0000268, AVESA.00001b.r3.6Ag0000245, AVESA.00001b.r3.2Dg0001159, AVESA.00001b.r3.7Dg0003362, AVESA.00001b.r3.2Dg0001160, AVESA.00001b.r3.6Cg0002040, AVESA.00001b.r3.6Cg0002042, AVESA.00001b.r3.7Ag0000785, AVESA.00001b.r3.6Cg0002043, AVESA.00001b.r3.6Ag0000269
  Homologues of lipoxygenase (LOC_OS08G39850.1) = any of AVESA.00001b.r3.5Cg0000046, AVESA.00001b.r3.7Dg0000509, AVESA.00001b.r3.7Ag0001531
  Homologues of lipoxygenase 2.1 (LOC_OS12G37260.1) = any of AVESA.00001b.r3.4Ag0001304, AVESA.00001b.r3.4Dg0001649

Genes (29): AVESA.00001b.r3.1Dg0000601, AVESA.00001b.r3.1Dg0003222, AVESA.00001b.r3.2Ag0001243, AVESA.00001b.r3.2Cg0001981, AVESA.00001b.r3.2Dg0001159, AVESA.00001b.r3.2Dg0001160, AVESA.00001b.r3.2Dg0003805, AVESA.00001b.r3.4Ag0000059, AVESA.00001b.r3.4Ag0001271, AVESA.00001b.r3.4Ag0001304, AVESA.00001b.r3.4Ag0002237, AVESA.00001b.r3.4Cg0001301, AVESA.00001b.r3.4Dg0000401, AVESA.00001b.r3.4Dg0001649, AVESA.00001b.r3.5Cg0000046, AVESA.00001b.r3.5Cg0000484, AVESA.00001b.r3.6Ag0000245, AVESA.00001b.r3.6Ag0000268, AVESA.00001b.r3.6Ag0000269, AVESA.00001b.r3.6Cg0002040, AVESA.00001b.r3.6Cg0002042, AVESA.00001b.r3.6Cg0002043, AVESA.00001b.r3.7Ag0000785, AVESA.00001b.r3.7Ag0001531, AVESA.00001b.r3.7Ag0001938, AVESA.00001b.r3.7Cg0001018, AVESA.00001b.r3.7Dg0000509, AVESA.00001b.r3.7Dg0000929, AVESA.00001b.r3.7Dg0003362